UDP-alpha-D-xylose biosynthesis in Citrifermentans bremense

Class: Nucleotide-sugar biosynthesis. Proteins placed by automatic annotation (unreviewed entries).

Other members. Genes: GEOBRER4_n2221 (A0A6S6M1J3)
